Aminobenzoate degradation - Pasteurella aerogenes
KEGG pathway paet00627
Organism: Pasteurella aerogenes (Prokaryotes > Bacteria > other Gammaproteobacteria > unclassified Pasteurellaceae)
Projected from a reference pathway through KEGG orthologs, so not all of it need apply to this organism.
Class: Metabolism > Xenobiotics biodegradation and metabolism

[Reactions]
  Benzoyl phosphate => Benzoate. Benzoyl phosphate + H2O <=> Benzoate + Orthophosphate (R01421, EC 3.6.1.7). Catalysed by acylphosphatase: acyP (NCTC13378_01011).
  4-Hydroxyphenylglyoxylate => 4-Hydroxybenzaldehyde. 4-Hydroxyphenylglyoxylate <=> 4-Hydroxybenzaldehyde + CO2 (R02672, EC 4.1.1.7). Catalysed by benzoylformate decarboxylase: ilvI_1 (NCTC13378_00691).
  alpha-Oxo-benzeneacetic acid => Benzaldehyde. alpha-Oxo-benzeneacetic acid <=> Benzaldehyde + CO2 (R01764, EC 4.1.1.7). Catalysed by benzoylformate decarboxylase: ilvI_1.
  Phenol => 4-Hydroxybenzoate. 4-Hydroxybenzoate <=> Phenol + CO2 (R01238, EC 4.1.1.61). Catalysed by flavin prenyltransferase: ubiX (NCTC13378_00688).
